methylerythritol phosphate pathway II

Organism: Zea mays Ki3
Source: MaizeGDB_E2P2_Ki3 E2P2 pathway table (computationally predicted pathway/genome database)

Identifier: PWY-7560
Synonyms: nonmevalonate isopentenyl diphosphate biosynthesis; methylerythritol phosphate degradation; MEP degradation; deoxyxylulose phosphate pathway; DOXP pathway; Rohmer pathway; isopentenyl diphosphate biosynthesis -- mevalonate-independent; nonmevalonate isoprenoid pathway; MEP pathway
Pathway class: Methylerythritol Phosphate Pathways
Linked pathways: pyruvate -> Glycolysis; D-glyceraldehyde 3-phosphate -> Glycolysis; 3-methylbut-3-en-1-yl diphosphate -> geranyl diphosphate biosynthesis -> Polyprenyl Biosynthesis
Evidence in the reference record: computational

Summary (from the reference record of this pathway):
General Background The biosynthesis of isopentenyl diphosphate (IPP) can occur via two distinct routes: the mevalonate pathway I (MVA pathway) and the methylerythritol phosphate pathway I (MEP pathway, this pathway) [PMID 11078528]. In the former, IPP is synthesized from the condensation of three acetyl-CoA molecules; in the MEP pathway IPP is synthesized via the condensation of pyruvate and D-glyceraldehyde 3-phosphate. For many years, the MVA pathway was considered to be the sole source of IPP in all living organisms. However, several inconsistencies led to the discovery of the MEP pathway in bacteria and plants. In plants the MVA pathway is located in the cytosol whilst the MEP pathway is found in plastids. The MEP pathway is present in most eubacteria, unicellular green algae, the chloroplasts of phototrophic organisms and some unicellular eukaryotes related to photosynthetic phyla, such as the Plasmodium parasites [PMID 15473867]. About This Pathway Isopentenyl diphosphate (IPP) and its isomer dimethylallyl diphosphate (DMAPP) are the fundamental units in isoprenoid biosynthesis. Both are produced from D-glyceraldehyde 3-phosphate and pyruvate via this pathway. D-glyceraldehyde-3-phosphate and pyruvate are initially combined to yield 1-deoxy-D-xylulose 5-phosphate (DOXP). DOXP is then rearranged and reduced to generate the pathway's namesake compound, 2-C-methyl-D-erythritol 4-phosphate (MEP). Interestingly, two rather different enzymes, that share no sequence homology, are able to catalyze this reaction - the DXR enzymes, and the DRL (DXR-like) enzymes [PMID 20660776]. In the third reaction MEP is converted into 4-(cytidine 5'-diphospho)-2-C-methyl-D-erythritol, which is subsequently phosphorylated at the 2 position hydroxy group, yielding 2-phospho-4-(cytidine 5'-diphospho)-2-C-methyl-D-erythritol. This product is then converted into 2-C-methyl-D-erythritol-2,4-cyclodiphosphate. Subsequently, it is reduced to generate 1-hydroxy-2-methyl-2-(E)-butenyl 4-diphosphate [PMID 12198182]. This diphosphate compound is converted by a single enzyme into a 5-6:1 ratio of IPP and DMAPP in the final step. In Escherichia coli this ratio is subsequently adjusted to 3:7 by isopentenyl diphosphate isomerase. IPP and DMAPP serve as the basic building blocks of polyisoprenoid biosynthesis. The difference between this pathway variant and the bacterial variant described in methylerythritol phosphate pathway I is the conversion of 1-hydroxy-2-methyl-2-(E)-butenyl 4-diphosphate to 2-C-methyl-D-erythritol-2,4-cyclodiphosphate. In this variant, that enzyme utilizes ferredoxin as the electron donor (EC 1.17.7.1, (E)-4-hydroxy-3-methylbut-2-enyl-diphosphate synthase (ferredoxin)), while in the other variant the enzyme utilizes flavodoxin (EC-1.17.7.b). This pathway, which is not present in humans, is involved in production of phosphate-containing antigens recognized by γ-δ T lymphocytes [PMID 11675382].

Reactions in order:
1. H+ + pyruvate + D-glyceraldehyde 3-phosphate => 1-deoxy-D-xylulose 5-phosphate + CO2 (EC 2.2.1.7; DXS-RXN)
   enzyme: 1-deoxy-D-xylulose-5-phosphate synthase, encoded by Zm00029ab301950, Zm00029ab316620, Zm00029ab393510
2. 1-deoxy-D-xylulose 5-phosphate + NADPH + H+ => 2-C-methyl-D-erythritol 4-phosphate + NADP+ (EC 1.1.1.267; DXPREDISOM-RXN)
   enzyme: 1-deoxy-D-xylulose-5-phosphate reductoisomerase, encoded by Zm00029ab130620, Zm00029ab316620, Zm00029ab349650
3. H+ + 2-C-methyl-D-erythritol 4-phosphate + CTP => 4-(cytidine 5'-diphospho)-2-C-methyl-D-erythritol + diphosphate (EC 2.7.7.60; 2.7.7.60-RXN)
   enzyme: 2-C-methyl-D-erythritol 4-phosphate cytidylyltransferase, encoded by Zm00029ab150540, Zm00029ab381590
4. 4-(cytidine 5'-diphospho)-2-C-methyl-D-erythritol + ATP => H+ + 2-phospho-4-(cytidine 5'-diphospho)-2-C-methyl-D-erythritol + ADP (EC 2.7.1.148; 2.7.1.148-RXN)
   enzyme: 4-(cytidine 5'-diphospho)-2-C-methyl-D-erythritol kinase, encoded by Zm00029ab155690
5. 2-phospho-4-(cytidine 5'-diphospho)-2-C-methyl-D-erythritol => 2-C-methyl-D-erythritol-2,4-cyclodiphosphate + CMP (EC 4.6.1.12; RXN0-302)
   enzyme: 2-C-methyl-D-erythritol 2,4-cyclodiphosphate synthase, encoded by Zm00029ab132640, Zm00029ab175200, Zm00029ab193980, Zm00029ab260980, Zm00029ab418670
6. 2-C-methyl-D-erythritol-2,4-cyclodiphosphate + 2 reduced ferredoxin [iron-sulfur] cluster + H+ => (E)-4-hydroxy-3-methylbut-2-en-1-yl diphosphate + 2 oxidized ferredoxin [iron-sulfur] cluster + H2O (EC 1.17.7.1; RXN0-882)
   enzyme: (E)-4-hydroxy-3-methylbut-2-enyl-diphosphate synthase (ferredoxin), encoded by Zm00029ab256390
7. (E)-4-hydroxy-3-methylbut-2-en-1-yl diphosphate + 2 reduced ferredoxin [iron-sulfur] cluster + 2 H+ => 3-methylbut-3-en-1-yl diphosphate + 2 oxidized ferredoxin [iron-sulfur] cluster + H2O (EC 1.17.7.4; ISPH2-RXN)
   no enzyme is linked to this step in the database
8. 3-methylbut-3-en-1-yl diphosphate <=> prenyl diphosphate (EC 5.3.3.2; IPPISOM-RXN)
   enzyme: isopentenyl-diphosphate Delta-isomerase, encoded by Zm00029ab199160, Zm00029ab302190, Zm00029ab302210, Zm00029ab339090, Zm00029ab364550
9. (E)-4-hydroxy-3-methylbut-2-en-1-yl diphosphate + 2 reduced ferredoxin [iron-sulfur] cluster + 2 H+ => prenyl diphosphate + 2 oxidized ferredoxin [iron-sulfur] cluster + H2O (EC 1.17.7.4; RXN0-884)
   enzyme: 4-hydroxy-3-methylbut-2-enyl diphosphate reductase, encoded by Zm00029ab057960
   follows step 6

Genes (20): Zm00029ab301950, Zm00029ab316620, Zm00029ab393510, Zm00029ab130620, Zm00029ab349650, Zm00029ab150540, Zm00029ab381590, Zm00029ab155690, Zm00029ab132640, Zm00029ab175200, Zm00029ab193980, Zm00029ab260980, Zm00029ab418670, Zm00029ab256390, Zm00029ab199160, Zm00029ab302190, Zm00029ab302210, Zm00029ab339090, Zm00029ab364550, Zm00029ab057960
